Solute transport > carrier-mediated transport > VIT family > metal cation transporter (VIT)
Oryza brachyantha, MapMan bin assignment (PLAZA 5.0)

Identifier: 24.2.12.1
Parent bin: Solute transport > carrier-mediated transport > VIT family

Genes assigned to this bin (2):
- LOC102707335 (vacuolar iron transporter 2)
- OB04G22470
